Organism: Miscanthus sinensis
Source: MapMan bin assignment (PLAZA 5.0)

Genes assigned to this bin (3):
- Misin07G136900
- Misin11G210200
- Misin12G206200

MapMan bin: Amino acid metabolism > degradation > gamma-aminobutyrate (GABA) > gamma-aminobutyric acid pyruvate transaminase
Identifier: 4.2.2.1
Parent bin: Amino acid metabolism > degradation > gamma-aminobutyrate (GABA)
